Organism: Coffea canephora
Source: MapMan bin assignment (PLAZA 5.0)

Cleavage factor (1):
Cc02_g30140

Polynucleotide kinase (1):
Cc04_g16070

Processing factor (1):
Cc03_g01340

MapMan bin: Protein biosynthesis > ribosome biogenesis > rRNA biosynthesis > ITS2 rRNA removal
Identifier: 17.1.1.9
Parent bin: Protein biosynthesis > ribosome biogenesis > rRNA biosynthesis
Child terms with annotated genes: Protein biosynthesis > ribosome biogenesis > rRNA biosynthesis > ITS2 rRNA removal > pre-rRNA cleavage factor (LAS1) (1); Protein biosynthesis > ribosome biogenesis > rRNA biosynthesis > ITS2 rRNA removal > polynucleotide kinase (GRC3) (1); Protein biosynthesis > ribosome biogenesis > rRNA biosynthesis > ITS2 rRNA removal > rRNA processing factor (APUM24) (1)
